Purine synthesis in Bacteroides stercoris ERR1203945
Subsystem of AGORA2 Bacteroides stercoris ERR1203945, a genome-scale metabolic model of Bacteroides stercoris ERR1203945, version 2.01. It holds 12 reactions and 11 genes.

1. adenylsuccinate lyase, EC 4.3.2.2
   N6-(1,2-Dicarboxyethyl)-AMP <=> AMP + Fumarate  (cytosol)
   Genes: ERR1203945.contigs.RAST.CDS.2873

2. adenylosuccinate lyase, EC 4.3.2.2
   (S)-2-[5-Amino-1-(5-phospho-D-ribosyl)imidazole-4-carboxamido]succinate <=> 5-Amino-1-(5-Phospho-D-ribosyl)imidazole-4-carboxamide + Fumarate  (cytosol)
   Genes: ERR1203945.contigs.RAST.CDS.2873

3. Phosphoribosylaminoimidazolecarboxamide Formyltransferase, EC 2.1.2.3
   10-Formyltetrahydrofolate + 5-Amino-1-(5-Phospho-D-ribosyl)imidazole-4-carboxamide <=> 5-Formamido-1-(5-phospho-D-ribosyl)imidazole-4-carboxamide + 5,6,7,8-Tetrahydrofolate  (cytosol)
   Genes: ERR1203945.contigs.RAST.CDS.328 and ERR1203945.contigs.RAST.CDS.328

4. IMP Cyclohydrolase, EC 2.1.2.3, 3.5.4.10
   Water + IMP <=> 5-Formamido-1-(5-phospho-D-ribosyl)imidazole-4-carboxamide  (cytosol)
   Genes: ERR1203945.contigs.RAST.CDS.328 and ERR1203945.contigs.RAST.CDS.328

5. Glutamine Phosphoribosyldiphosphate Amidotransferase, EC 2.4.2.14
   L-glutamine + Water + 5-Phospho-alpha-D-ribose 1-diphosphate => L-glutamate + Diphosphate + 5-Phospho-beta-D-ribosylamine  (cytosol)
   Genes: ERR1203945.contigs.RAST.CDS.2061 or ERR1203945.contigs.RAST.CDS.1433

6. phosphoribosylglycinamide synthetase, EC 6.3.4.13
   ATP + Glycine + 5-Phospho-beta-D-ribosylamine => ADP + N1-(5-Phospho-D-ribosyl)glycinamide + proton + hydrogenphosphate  (cytosol)
   Genes: ERR1203945.contigs.RAST.CDS.1978

7. phosphoribosylglycinamide formyltransferase, irreversible, EC 2.1.2.2
   10-Formyltetrahydrofolate + N1-(5-Phospho-D-ribosyl)glycinamide => N2-Formyl-N1-(5-phospho-D-ribosyl)glycinamide + proton + 5,6,7,8-Tetrahydrofolate  (cytosol)
   Genes: ERR1203945.contigs.RAST.CDS.1199

8. Phosphoribosylformylglycinamidine Synthase, EC 6.3.5.3
   ATP + N2-Formyl-N1-(5-phospho-D-ribosyl)glycinamide + L-glutamine + Water => ADP + 2-(Formamido)-N1-(5-phospho-D-ribosyl)acetamidine + L-glutamate + proton + hydrogenphosphate  (cytosol)
   Genes: unknown gene and ERR1203945.contigs.RAST.CDS.3273 and ERR1203945.contigs.RAST.CDS.3273

9. phosphoribosylaminoimidazole synthase, EC 6.3.3.1
   ATP + 2-(Formamido)-N1-(5-phospho-D-ribosyl)acetamidine => ADP + 5-amino-1-(5-phospho-D-ribosyl)imidazole + 2 proton + hydrogenphosphate  (cytosol)
   Genes: ERR1203945.contigs.RAST.CDS.3021

10. Phosphoribosylaminoimidazole carboxylase, EC 4.1.1.21
   5-amino-1-(5-phospho-D-ribosyl)imidazole + ATP + Bicarbonate => 5-amino-1-(5-phospho-D-ribosyl)imidazole-4-carboxylate + ADP + proton + hydrogenphosphate  (cytosol)
   Genes: ERR1203945.contigs.RAST.CDS.1754 and unknown gene

11. phosphoribosylaminoimidazolesuccinocarboxamide synthase, EC 6.3.2.6
   5-amino-1-(5-phospho-D-ribosyl)imidazole-4-carboxylate + L-aspartate + ATP => (S)-2-[5-Amino-1-(5-phospho-D-ribosyl)imidazole-4-carboxamido]succinate + ADP + proton + hydrogenphosphate  (cytosol)
   Genes: ERR1203945.contigs.RAST.CDS.3027

12. GAR transformylase-T, EC 2.1.2.-
   ATP + Formate + N1-(5-Phospho-D-ribosyl)glycinamide => ADP + N2-Formyl-N1-(5-phospho-D-ribosyl)glycinamide + proton + hydrogenphosphate  (cytosol)
   Genes: ERR1203945.contigs.RAST.CDS.2100